Peptidoglycan biosynthesis in Rhabdonatronobacter sediminivivens

Class: Cell wall biogenesis. Proteins placed by automatic annotation (unreviewed entries).

Member: D-alanine--D-alanine ligase (EC 6.3.2.4). Genes: ddl (HUK65_07685, A0A7Z0KY03)
  2 D-alanine + ATP = D-alanyl-D-alanine + ADP + phosphate + H(+) [RHEA:11224]
Member: UDP-N-acetylmuramate dehydrogenase (EC 1.3.1.98). Genes: murB (HUK65_05185, A0A7Z0KXE6)
  UDP-N-acetyl-alpha-D-muramate + NADP(+) = UDP-N-acetyl-3-O-(1-carboxyvinyl)-alpha-D-glucosamine + NADPH + H(+) [RHEA:12248]
Member: glutamate racemase (EC 5.1.1.3). Genes: murI (HUK65_05830, A0A7Z0HY90)
  L-glutamate = D-glutamate [RHEA:12813]
Member: UDP-N-acetylmuramoyl-L-alanine--D-glutamate ligase (EC 6.3.2.9). Genes: murD (HUK65_01440, A0A7Z0HWI6)
  UDP-N-acetyl-alpha-D-muramoyl-L-alanine + D-glutamate + ATP = UDP-N-acetyl-alpha-D-muramoyl-L-alanyl-D-glutamate + ADP + phosphate + H(+) [RHEA:16429]
Member: UDP-N-acetylglucosamine 1-carboxyvinyltransferase (EC 2.5.1.7). Genes: murA (HUK65_01030, A0A7Z0KVJ8)
  phosphoenolpyruvate + UDP-N-acetyl-alpha-D-glucosamine = UDP-N-acetyl-3-O-(1-carboxyvinyl)-alpha-D-glucosamine + phosphate [RHEA:18681]
Member: UDP-N-acetylmuramate--L-alanine ligase (EC 6.3.2.8). Genes: murC (HUK65_00715, A0A7Z0KXA7)
  UDP-N-acetyl-alpha-D-muramate + L-alanine + ATP = UDP-N-acetyl-alpha-D-muramoyl-L-alanine + ADP + phosphate + H(+) [RHEA:23372]
Member: UDP-N-acetylmuramoyl-L-alanyl-D-glutamate--2,6-diaminopimelate ligase (EC 6.3.2.13). Genes: murE (HUK65_04470, A0A7Z0HYI4)
  UDP-N-acetyl-alpha-D-muramoyl-L-alanyl-D-glutamate + meso-2,6-diaminopimelate + ATP = UDP-N-acetyl-alpha-D-muramoyl-L-alanyl-gamma-D-glutamyl-meso-2,6-diaminopimelate + ADP + phosphate + H(+) [RHEA:23676]
Member: peptidoglycan glycosyltransferase (EC 2.4.99.28). Genes: HUK65_04315 (A0A7Z0HXN9), rodA (HUK65_05100, A0A7Z0HYF7), HUK65_09265 (A0A7Z0HZQ4), mtgA (HUK65_09995, A0A7Z0HZV3), HUK65_13650 (A0A7Z0I168), HUK65_17460 (A0A7Z0KZT9)
  [GlcNAc-(1->4)-Mur2Ac(oyl-L-Ala-gamma-D-Glu-L-Lys-D-Ala-D-Ala)](n)-di-trans,octa-cis-undecaprenyl diphosphate + beta-D-GlcNAc-(1->4)-Mur2Ac(oyl-L-Ala-gamma-D-Glu-L-Lys-D-Ala-D-Ala)-di-trans,octa-cis-undecaprenyl diphosphate = [GlcNAc-(1->4)-Mur2Ac(oyl-L-Ala-gamma-D-Glu-L-Lys-D-Ala-D-Ala)](n+1)-di-trans,octa-cis-undecaprenyl diphosphate + di-trans,octa-cis-undecaprenyl diphosphate + H(+) [RHEA:23708]
Member: phospho-N-acetylmuramoyl-pentapeptide-transferase (EC 2.7.8.13). Genes: mraY (HUK65_04475, A0A7Z0HXS3)
  UDP-N-acetyl-alpha-D-muramoyl-L-alanyl-gamma-D-glutamyl-meso-2,6-diaminopimeloyl-D-alanyl-D-alanine + di-trans,octa-cis-undecaprenyl phosphate = di-trans,octa-cis-undecaprenyl diphospho-N-acetyl-alpha-D-muramoyl-L-alanyl-D-glutamyl-meso-2,6-diaminopimeloyl-D-alanyl-D-alanine + UMP [RHEA:28386]
Member: undecaprenyldiphospho-muramoylpentapeptide beta-N-acetylglucosaminyltransferase (EC 2.4.1.227). Genes: murG (HUK65_00720, A0A7Z0KVG8)
  di-trans,octa-cis-undecaprenyl diphospho-N-acetyl-alpha-D-muramoyl-L-alanyl-D-glutamyl-meso-2,6-diaminopimeloyl-D-alanyl-D-alanine + UDP-N-acetyl-alpha-D-glucosamine = di-trans,octa-cis-undecaprenyl diphospho-[N-acetyl-alpha-D-glucosaminyl-(1->4)]-N-acetyl-alpha-D-muramoyl-L-alanyl-D-glutamyl-meso-2,6-diaminopimeloyl-D-alanyl-D-alanine + UDP + H(+) [RHEA:31227]
Other members. Genes: HUK65_02195 (A0A7Z0HWU3), HUK65_07500 (A0A7Z0HYX5), murJ (HUK65_03985, A0A7Z0KWI8), HUK65_05570 (A0A7Z0KXI6), HUK65_09330 (A0A7Z0KXW4), HUK65_13255 (A0A7Z0L031), HUK65_14800 (A0A7Z0L0J0)
